# Endocytosis - Nelumbo nucifera (sacred lotus)
KEGG pathway nnu04144
Organism: Nelumbo nucifera (sacred lotus) (Eukaryotes > Plants > Eudicots > Lotus family)
Projected from a reference pathway through KEGG orthologs, so not all of it need apply to this organism.
Class: Cellular Processes > Transport and catabolism

Endocytosis is a mechanism for cells to remove ligands, nutrients, and plasma membrane (PM) proteins, and lipids from the cell surface, bringing them into the cell interior. Transmembrane proteins entering through clathrin-dependent endocytosis (CDE) have sequences in their cytoplasmic domains that bind to the APs (adaptor-related protein complexes) and enable their rapid removal from the PM. In addition to APs and clathrin, there are numerous accessory proteins including dynamin. Depending on the various proteins that enter the endosome membrane, these cargoes are sorted to distinct destinations. Some cargoes, such as nutrient receptors, are recycled back to the PM. Ubiquitylated membrane proteins, such as activated growth-factor receptors, are sorted into intraluminal vesicles and eventually end up in the lysosome lumen via multivesicular endosomes (MVEs). There are distinct mechanisms of clathrin-independent endocytosis (CIE) depending upon the cargo and the cell type.

[Interactions and regulation (reference wiring, genes placed by orthology)]
104590140 [CHMP5]/104601393 [CHMP5]/104609203 [CHMP5] binds 104588250 [VPS4]/104607712 [VPS4].
104588250 [VPS4]/104607712 [VPS4] binds EXT-LIKE/104606530 [VTA1].
104585580 [CHMP7] binds SNF7.1/104604451 [CHMP4A_B].
SNF7.1/104604451 [CHMP4A_B] binds 104587741 [PDCD6IP]/104594335 [PDCD6IP].
104588198 [CHMP1] group (104588198 [CHMP1], 104595817 [CHMP1], 104597902 [CHMP1], 104601266 [CHMP1], 104601495 [CHMP1], 104603046 [CHMP1], 104604428 [CHMP1]) binds the complex of 104588250 [VPS4]/104607712 [VPS4] + EXT-LIKE/104606530 [VTA1] and VPS2.2 group (VPS2.2, VPS2.1, 104598339 [CHMP2A], 104600607 [CHMP2A], 104600906 [CHMP2B], 104602851 [CHMP2B]).

[Genes]
104587071: phosphatidylinositol 4-phosphate 5-kinase 8 [K00889; EC 2.7.1.68]
104587332: phosphatidylinositol 4-phosphate 5-kinase 9 [K00889; EC 2.7.1.68]
104589944: phosphatidylinositol 4-phosphate 5-kinase 1-like [K00889; EC 2.7.1.68]
PIPK10 (104593435): putative phosphatidylinositol 4-phosphate 5-kinase 11 [K00889; EC 2.7.1.68]
104604569: phosphatidylinositol 4-phosphate 5-kinase 9-like [K00889; EC 2.7.1.68]
104606056: phosphatidylinositol 4-phosphate 5-kinase 6-like [K00889; EC 2.7.1.68]
104608461: phosphatidylinositol 4-phosphate 5-kinase 7-like [K00889; EC 2.7.1.68]
104608548: phosphatidylinositol 4-phosphate 5-kinase 1-like [K00889; EC 2.7.1.68]
104611328: phosphatidylinositol 4-phosphate 5-kinase 6-like [K00889; EC 2.7.1.68]
104588555: phospholipase [K01115; EC 3.1.4.4]
delta-like: phospholipase D1/2 [K01115; EC 3.1.4.4]
104589011: phospholipase [K01115; EC 3.1.4.4]
zeta: 1-like [K01115; EC 3.1.4.4]
104592439: phospholipase [K01115; EC 3.1.4.4]
alpha: 1 [K01115; EC 3.1.4.4]
104595387: phospholipase [K01115; EC 3.1.4.4]
104596208: phospholipase [K01115; EC 3.1.4.4]
beta: 2-like [K01115; EC 3.1.4.4]
104598883: phospholipase [K01115; EC 3.1.4.4]
PLDEPSILON (104600747): phospholipase [K01115; EC 3.1.4.4]
104603678: phospholipase [K01115; EC 3.1.4.4]
PLDDELTA (104604314): phospholipase [K01115; EC 3.1.4.4]
delta: phospholipase D1/2 [K01115; EC 3.1.4.4]
104608337: phospholipase [K01115; EC 3.1.4.4]
gamma: 1-like [K01115; EC 3.1.4.4]
104608338: phospholipase [K01115; EC 3.1.4.4]
104608339: phospholipase [K01115; EC 3.1.4.4]
104613327: phospholipase [K01115; EC 3.1.4.4]
104613359: phospholipase [K01115; EC 3.1.4.4]
ADL6 (104610181): dynamin-2A [K01528; EC 3.6.5.5]
104594936: clathrin heavy chain 2 [K04646]
104602563: clathrin heavy chain 1-like [K04646]
104587454: AP-2 complex subunit alpha-1-like [K11824]
104612519: AP-2 complex subunit alpha-1-like [K11824]
104606469: AP-2 complex subunit mu-like [K11826]
104610374: AP-2 complex subunit mu [K11826]
104605339: AP-2 complex subunit sigma [K11827]
104605574: AP-2 complex subunit sigma-like [K11827]
104588220: clathrin interactor EPSIN 1-like [K12471]
104594551: epsin-3 [K12471]
104601016: epsin-3-like [K12471]
104602886: epsin-3 [K12471]
104604450: clathrin interactor EPSIN 1-like [K12471]
104605283: clathrin interactor EPSIN 2 [K12471]
ERD7 (104604240): protein EARLY-RESPONSIVE TO DEHYDRATION 7, chloroplastic [K19366]
ARP2 (104592820): actin-related protein 2 [K17260]
DIS1 (104591563): actin-related protein 3 [K18584]
104608427: actin-related protein 2/3 complex subunit 1A-like [K05757]
104609009: actin-related protein 2/3 complex subunit 1A [K05757]
DIS2 (104599825): actin-related protein 2/3 complex subunit 2A [K05758]
ARPC2B (104600949): actin-related protein 2/3 complex subunit 2B [K05758]
ARPC3 (104589478): actin-related protein 2/3 complex subunit 3 [K05756]
ARPC4 (104590316): actin-related protein 2/3 complex subunit 4 [K05755]
CRK (104598438): actin-related protein 2/3 complex subunit 5A [K05754]
104610465: actin-related protein 2/3 complex subunit 5A-like [K05754]
104586952: stromal 70 kDa heat shock-related protein, chloroplastic-like [K03283]
104586953: stromal 70 kDa heat shock-related protein, chloroplastic-like [K03283]
104594564: heat shock cognate 70 kDa protein 2 [K03283]
104594575: heat shock cognate 70 kDa protein 2-like [K03283]
104594972: heat shock cognate 70 kDa protein 2-like [K03283]
104603244: heat shock 70 kDa protein-like [K03283]
104603897: stromal 70 kDa heat shock-related protein, chloroplastic [K03283]
104609133: heat shock 70 kDa protein-like [K03283]
104609134: heat shock 70 kDa protein [K03283]
104611840: WASH complex subunit SWIP-like [K18465]
104591878: WASH complex subunit strumpellin homolog [K18464]
104591933: WASH complex subunit CCDC53-like [K18463]
CPA (104598969): F-actin-capping protein subunit alpha [K10364]
CPB (104587413): probable F-actin-capping protein subunit beta [K10365]
104599993: probable F-actin-capping protein subunit beta [K10365]
104586763: vacuolar protein sorting-associated protein 29-like [K18467]
104601540: vacuolar protein sorting-associated protein 29 [K18467]
104593537: vacuolar protein sorting-associated protein 26A-like [K18466]
104609106: vacuolar protein sorting-associated protein 26A [K18466]
104603625: vacuolar protein sorting-associated protein 35B-like [K18468]
104604252: vacuolar protein sorting-associated protein 35B-like [K18468]
104587212: AMSH-like ubiquitin thioesterase 2 [K11866; EC 3.4.19.12]
104598827: AMSH-like ubiquitin thioesterase 3 [K11866; EC 3.4.19.12]
AMSH1 (104602359): AMSH-like ubiquitin thioesterase 1 [K11866; EC 3.4.19.12]
104605118: AMSH-like ubiquitin thioesterase 3 [K11866; EC 3.4.19.12]
104587405: ras-related protein Rab7 [K07897; EC 3.6.5.2]
104592195: ras-related protein Rab7 [K07897; EC 3.6.5.2]
104595192: ras-related protein Rab7-like [K07897; EC 3.6.5.2]
104595722: ras-related protein Rab7 [K07897; EC 3.6.5.2]
104599986: ras-related protein Rab7-like [K07897; EC 3.6.5.2]
104601457: protein ELC-like [K12183]
104609618: protein ELC-like [K12183]
104609619: protein ELC-like [K12183]
104609678: protein ELC-like [K12183]
104613276: protein ELC-like [K12183]
104605673: vacuolar protein sorting-associated protein 28 homolog 2-like [K12184]
104612603: vacuolar protein sorting-associated protein 28 homolog 2-like [K12184]
104586181: vacuolar protein-sorting-associated protein 37 homolog 1 [K12185]
104604605: vacuolar protein-sorting-associated protein 37 homolog 1-like [K12185]
VPS22 (104605343): vacuolar protein sorting-associated protein 22 homolog 1 [K12188]
104587803: vacuolar protein sorting-associated protein 36 [K12190]
VPS25 (104605258): vacuolar protein sorting-associated protein 25 [K12189]
104606671: vacuolar protein sorting-associated protein 20 homolog 2 [K12195]
SNF7.1 (104588221): vacuolar protein sorting-associated protein 32 homolog 2 [K12194]
104604451: vacuolar protein sorting-associated protein 32 homolog 2-like [K12194]
104587368: vacuolar protein sorting-associated protein 24 homolog 1-like [K12193]
104604533: vacuolar protein sorting-associated protein 24 homolog 1-like [K12193]
104598339: vacuolar protein sorting-associated protein 2 homolog 1-like [K12191]
VPS2.2 (104598347): vacuolar protein sorting-associated protein 2 homolog 2 [K12191]
104600607: vacuolar protein sorting-associated protein 2 homolog 1-like [K12191]
VPS2.1 (104609351): vacuolar protein sorting-associated protein 2 homolog 1 [K12191]
104600906: vacuolar protein sorting-associated protein 2 homolog 3-like [K12192]
104602851: vacuolar protein sorting-associated protein 2 homolog 3-like [K12192]
104585580: charged multivesicular body protein 7 [K15053]
104588250: protein SUPPRESSOR OF K(+) TRANSPORT GROWTH DEFECT 1-like [K12196]
104607712: protein SUPPRESSOR OF K(+) TRANSPORT GROWTH DEFECT 1 [K12196]
EXT-LIKE (104594409): protein HOMOLOG OF MAMMALIAN LYST-INTERACTING PROTEIN 5 [K12199]
104606530: protein HOMOLOG OF MAMMALIAN LYST-INTERACTING PROTEIN 5-like [K12199]
104588198: ESCRT-related protein CHMP1B [K12197]
104595817: ESCRT-related protein CHMP1-like [K12197]
104597902: ESCRT-related protein CHMP1-like [K12197]
104601266: ESCRT-related protein CHMP1B-like [K12197]
104601495: ESCRT-related protein CHMP1A-like [K12197]
104603046: ESCRT-related protein CHMP1B-like [K12197]
104604428: ESCRT-related protein CHMP1B-like [K12197]
104590140: charged multivesicular body protein 5-like [K12198]
104601393: charged multivesicular body protein 5-like [K12198]
104609203: charged multivesicular body protein 5-like [K12198]
104587741: ALG-2 interacting protein X [K12200]
104594335: ALG-2 interacting protein X-like [K12200]
104596239: maspardin-like [K19367]
104611396: maspardin [K19367]
104589207: sorting nexin 1 [K17917]
104607636: sorting nexin 1-like [K17917]
104586334: ras-related protein RABF1-like [K07887]
104592231: ras-related protein RHN1-like [K07887, K07889]
104595092: ras-related protein RABF1-like [K07887]
104595216: ras-related protein RHN1-like [K07887]
104606988: ras-related protein RHN1 [K07887, K07889]
104594126: EH domain-containing protein 1-like [K12483]
104606517: EH domain-containing protein 1 [K12483]
VPS45 (104589255): vacuolar protein sorting-associated protein 45 homolog [K12479]
104587337: ras-related protein RABE1c-like [K07901]
104594607: ras-related protein RABE1c [K07901]
104599292: ras-related protein RABE1c-like [K07901]
104604564: ras-related protein RABE1c-like [K07901]
RABA1D (104586543): ras-related protein RABA1d [K07904]
RAB11C (104588971): ras-related protein RABA2a [K07904]
104591257: ras-related protein RIC2 [K07904]
RABA2D (104597069): ras-related protein Rab11C [K07904]
104599511: ras-related protein RABA1f [K07904]
104601140: ras-related protein Rab2BV [K07904]
104611064: ras-related protein RABA1f-like [K07904]
104589176: probable ADP-ribosylation factor GTPase-activating protein AGD13 [K12486]
104590053: probable ADP-ribosylation factor GTPase-activating protein AGD11 [K12486]
104590137: ADP-ribosylation factor GTPase-activating protein AGD12-like [K12486]
104605670: probable ADP-ribosylation factor GTPase-activating protein AGD5 [K12486]
104608809: probable ADP-ribosylation factor GTPase-activating protein AGD11 [K12486]
104612599: probable ADP-ribosylation factor GTPase-activating protein AGD5 [K12486]
AGD15 (104613368): probable ADP-ribosylation factor GTPase-activating protein AGD15 [K12486]
104591852: ADP-ribosylation factor GTPase-activating protein AGD3 [K12489]
104592757: ADP-ribosylation factor GTPase-activating protein AGD3-like [K12489]
104611806: ADP-ribosylation factor GTPase-activating protein AGD4-like [K12489]
104594589: ADP-ribosylation factor GTPase-activating protein AGD7-like [K12492]
104594590: probable ADP-ribosylation factor GTPase-activating protein AGD6 [K12492]
104604598: probable ADP-ribosylation factor GTPase-activating protein AGD6 [K12492]
104586714: probable ADP-ribosylation factor GTPase-activating protein AGD8 [K12493]
104608777: probable ADP-ribosylation factor GTPase-activating protein AGD8 [K12493]
104610346: probable ADP-ribosylation factor GTPase-activating protein AGD8 [K12493]
104603821: brefeldin A-inhibited guanine nucleotide-exchange protein 1 [K18442]
104611051: brefeldin A-inhibited guanine nucleotide-exchange protein 2-like [K18442]
104611857: brefeldin A-inhibited guanine nucleotide-exchange protein 2 [K18442]
GNL2 (104585650): ARF guanine-nucleotide exchange factor GNL2 [K18443]
104605370: ARF guanine-nucleotide exchange factor GNOM-like [K18443]
104612314: ARF guanine-nucleotide exchange factor GNOM-like [K18443]
104587263: ADP-ribosylation factor-like [K07937]
104588136: ADP-ribosylation factor 2-like [K07937]
104591045: ADP-ribosylation factor [K07937]
104607076: ADP-ribosylation factor [K07937]
104607078: ADP-ribosylation factor [K07937]
104607080: ADP-ribosylation factor 2-like [K07937]
104607081: ADP-ribosylation factor [K07937]
104611227: ADP-ribosylation factor [K07937]
104612841: ADP-ribosylation factor 1-like 2 [K07937]

[Compounds on the reference map, across all species]
GDP; GTP; 1-Phosphatidyl-1D-myo-inositol 3-phosphate; 1-Phosphatidyl-D-myo-inositol 4,5-bisphosphate; Phosphatidylinositol-3,4,5-trisphosphate; 1-Phosphatidyl-1D-myo-inositol 3,5-bisphosphate

[Related pathways]
Phosphatidylinositol signaling system; SNARE interactions in vesicular transport
